3-deoxy-D-manno-octulosonate biosynthesis in Geobacter anodireducens

Class: Carbohydrate biosynthesis. Proteins placed by automatic annotation (unreviewed entries).

Sub-pathway: 3-deoxy-D-manno-octulosonate from D-ribulose 5-phosphate
Step 2 of 3: 3-deoxy-8-phosphooctulonate synthase (EC 2.5.1.55). Genes: kdsA (SE37_05155, A0A0C1TRZ1)
  D-arabinose 5-phosphate + phosphoenolpyruvate + H2O = 3-deoxy-alpha-D-manno-2-octulosonate-8-phosphate + phosphate [RHEA:14053]
